AA30G00239 targets
Aethionema arabicum, PlantRegMap

Method: promoter scan with the factor's binding motif, no further support

Genes with the motif in their promoter (149):
AA102G00070, AA102G00190, AA102G00195, AA102G00245, AA102G00339, AA102G00340, AA10G00259, AA116G00010, AA119G00011, AA11G00028, AA121G00007, AA123G00167, AA134G00036, AA14G00056, AA15G00024, AA15G00029, AA1643G00001, AA16G00012, AA16G00022, AA16G00106, AA179G00001, AA17G00038, AA17G00107, AA18G00064, AA18G00139,
AA19G00314, AA1G00007, AA1G00102, AA1G00180, AA20G00030, AA20G00054, AA21G00019, AA21G00057, AA21G00098, AA21G00451, AA21G00452, AA21G00462, AA21G00477, AA2294G00001, AA22G00018, AA23G00066, AA23G00080, AA254G00006, AA255G00003, AA25G00060, AA25G00084, AA26G00207, AA26G00283, AA26G00415, AA26G00502,
AA27G00062, AA28G00001, AA28G00037, AA29G00097, AA31G00021, AA31G00143, AA31G00154, AA31G00344, AA31G00588, AA31G00694, AA32G00163, AA32G00165, AA32G00214, AA32G00215, AA32G00573, AA32G00585, AA32G00920, AA32G01051, AA32G01068, AA32G01069, AA33G00109, AA34G00023, AA36G00017, AA36G00021, AA37G00098,
AA39G00026, AA39G00468, AA39G00769, AA40G00001, AA40G00194, AA40G00196, AA40G00239, AA40G00412, AA40G00413, AA40G00421, AA40G00433, AA40G00651, AA44G00006, AA44G00034, AA44G00035, AA44G00541, AA44G00570, AA44G00706, AA45G00003, AA466G00001, AA46G00085, AA47G00018, AA48G00040, AA49G00031, AA4G00117,
AA4G00240, AA4G00273, AA509G00002, AA50G00061, AA51G00017, AA51G00032, AA53G00242, AA53G00496, AA53G00591, AA53G00623, AA54G00022, AA54G00043, AA54G00398, AA54G00399, AA57G00009, AA57G00185, AA57G00362, AA5G00121, AA5G00190, AA5G00241, AA60G00024, AA60G00161, AA60G00162, AA616G00001, AA61G00089,
AA67G00031, AA68G00052, AA6G00171, AA72G00002, AA72G00003, AA738G00001, AA79G00039, AA81G00023, AA81G00051, AA81G00055, AA82G00012, AA87G00059, AA87G00228, AA87G00229, AA87G00270, AA8G00010, AA8G00039, AA8G00343, AA91G00012, AA92G00008, AA93G00171, AA93G00242, AA98G00004, AA9G00171
